DTTP biosynthesis in Heliophilum fasciatum

Class: Pyrimidine metabolism. Proteins placed by automatic annotation (unreviewed entries).

Member: thymidylate synthase (FAD) (EC 2.1.1.148). Genes: thyX (EDD73_10825, A0A4R2RL77)
  dUMP + (6R)-5,10-methylene-5,6,7,8-tetrahydrofolate + NADPH + H(+) = dTMP + (6S)-5,6,7,8-tetrahydrofolate + NADP(+) [RHEA:29043]
